# Sphingolipid metabolism - Rhodococcus sp. 008
KEGG pathway rhod00600
Organism: Rhodococcus sp. 008 (Prokaryotes > Bacteria > Actinomycetota > Rhodococcus)
Genes are placed on KEGG's reference pathway by orthology. The organism may not use every step.
Class: Metabolism > Lipid metabolism

## Reactions
* N-Acylsphingosine => Sphingosine. N-Acylsphingosine + H2O <=> Fatty acid + Sphingosine (R01494, EC 3.5.1.23). Catalysed by neutral ceramidase: AOT96_14590.
* Sphingosine 1-phosphate => Ethanolamine phosphate. Sphingosine 1-phosphate <=> Ethanolamine phosphate + Hexadecenal (R06516, EC 4.1.2.27). Catalysed by sphinganine-1-phosphate aldolase: AOT96_27315.
* Dihydroceramide => Sphinganine. Dihydroceramide + H2O <=> Fatty acid + Sphinganine (R06518, EC 3.5.1.23). Catalysed by neutral ceramidase: AOT96_14590.
* Sphinganine 1-phosphate => Ethanolamine phosphate. Sphinganine 1-phosphate <=> Ethanolamine phosphate + Hexadecanal (R02464, EC 4.1.2.27). Catalysed by sphinganine-1-phosphate aldolase: AOT96_27315.
* Phytoceramide => Phytosphingosine. Phytoceramide + H2O <=> Fatty acid + Phytosphingosine (R06528, EC 3.5.1.23). Catalysed by neutral ceramidase: AOT96_14590.
